Organism: Oryza sativa Kitaake
Source: MapMan bin assignment (PLAZA 5.0)

Genes assigned to this bin (1):
- OsKitaake04g152200

MapMan bin: Coenzyme metabolism > lipoic acid biosynthesis > lipoate synthase
Identifier: 7.15.1
Parent bin: Coenzyme metabolism > lipoic acid biosynthesis
